Organism: Homo sapiens

Predicted complexes listed under this subunit:
- CKB, [this subunit] [hu.MAP2]
- CKMT1A, [this subunit] [hu.MAP]
- CKB, [this subunit], TREM1 [hu.MAP3]

Subunit: ASB9